# Protein biosynthesis > ribosome biogenesis > rRNA biosynthesis > rRNA transcription

Organism: Brassica rapa
Source: MapMan bin assignment (PLAZA 5.0)

Protein biosynthesis > ribosome biogenesis > rRNA biosynthesis > rRNA transcription > rDNA chromatin transcription factor (NCL) (5):
BraA05t21942Z, BraA06t23617Z, BraA08t32458Z, BraA05t21943Z, BraA05t20989Z

Protein biosynthesis > ribosome biogenesis > rRNA biosynthesis > rRNA transcription > rDNA transcriptional regulator (NOF1) (1):
BraA08t35010Z

Protein biosynthesis > ribosome biogenesis > rRNA biosynthesis > rRNA transcription > rDNA transcriptional regulator (MAS2) (4):
BraA09t35861Z, BraA09t40884Z, BraA09t38617Z, BraA04t17534Z

Identifier: 17.1.1.1
Parent bin: Protein biosynthesis > ribosome biogenesis > rRNA biosynthesis
Child terms with annotated genes: Protein biosynthesis > ribosome biogenesis > rRNA biosynthesis > rRNA transcription > rDNA chromatin transcription factor (NCL) (5); Protein biosynthesis > ribosome biogenesis > rRNA biosynthesis > rRNA transcription > rDNA transcriptional regulator (NOF1) (1); Protein biosynthesis > ribosome biogenesis > rRNA biosynthesis > rRNA transcription > rDNA transcriptional regulator (MAS2) (4)
